5-phospho-alpha-D-ribose 1-diphosphate biosynthesis in Neobacillus bataviensis

Class: Metabolic intermediate biosynthesis. Proteins placed by automatic annotation (unreviewed entries).

Sub-pathway: 5-phospho-alpha-D-ribose 1-diphosphate from D-ribose 5-phosphate (route I)
Step 1 of 1: ribose-phosphate diphosphokinase (EC 2.7.6.1). Genes: prs (FB550_12730, A0A561CEC3), prs (FB550_105144, A0A561DEF1)
  D-ribose 5-phosphate + ATP = 5-phospho-alpha-D-ribose 1-diphosphate + AMP + H(+) [RHEA:15609]

Not placed at a step:
Member: phosphopentomutase (EC 5.4.2.7). Genes: deoB (FB550_102280, A0A561DSH1)
  alpha-D-ribose 1-phosphate = D-ribose 5-phosphate [RHEA:18793]
  2-deoxy-alpha-D-ribose 1-phosphate = 2-deoxy-D-ribose 5-phosphate [RHEA:27658]
